L-methionine biosynthesis via de novo pathway in Vagococcus salmoninarum

Class: Amino-acid biosynthesis. Proteins placed by automatic annotation (unreviewed entries).

Sub-pathway: L-homoserine from L-aspartate
Step 1 of 3: aspartate kinase (EC 2.7.2.4). Genes: CBF35_02975 (A0A429ZU61)
  L-aspartate + ATP = 4-phospho-L-aspartate + ADP [RHEA:23776]
Step 2 of 3: aspartate-semialdehyde dehydrogenase (EC 1.2.1.11). Genes: asd (CBF35_09310, A0A429ZM16)
  L-aspartate 4-semialdehyde + phosphate + NADP(+) = 4-phospho-L-aspartate + NADPH + H(+) [RHEA:24284]
Step 3 of 3: homoserine dehydrogenase (EC 1.1.1.3). Genes: CBF35_02880 (A0A429ZU54)
  L-homoserine + NADP(+) = L-aspartate 4-semialdehyde + NADPH + H(+) [RHEA:15761]
